EMBL GEMs Nitrococcus mobilis Nb 231: genome-scale metabolic model of Nitrococcus mobilis Nb 231
Built automatically with CarveMe from the RefSeq genome (Machado et al. 2018, PMID 30192979).

The model has 1456 reactions, 1083 metabolites and 675 genes. Metabolites by compartment: cytosol 808, periplasm 171, extracellular space 104.
The model file names no subsystems; reactions are grouped by the subsystem or pathway that their identifiers have in BiGG, VMH, KEGG or MetaCyc, so a group may be only a fragment of its pathway.

Subsystems (reactions, genes):
- Cofactor and Prosthetic Group Biosynthesis: 141, 117
- Glycerophospholipid metabolism: 131, 17
- Exchange and demand reactions: 107, 0
- Cell Envelope Biosynthesis: 105, 46
- Nucleotide Salvage Pathway: 81, 46
- Transport, Inner Membrane: 75, 10
- Alternate Carbon Metabolism: 63, 51
- Membrane Lipid Metabolism: 59, 27
- Transport, Outer Membrane Porin: 56, 3
- Lipopolysaccharide Biosynthesis / Recycling: 49, 20
- Arginine and proline metabolism: 37, 35
- Transport: 32, 22
- Inorganic Ion Transport and Metabolism: 29, 25
- Murein Recycling: 26, 20
- PHAs Metabolism: 24, 2
- Purine and Pyrimidine Biosynthesis: 22, 21
- Transport, extracellular: 21, 15
- Tyrosine, Tryptophan, and Phenylalanine Metabolism: 21, 25
- Valine, leucine, and isoleucine metabolism: 20, 17
- Transport, Outer Membrane: 19, 5
- Glycolysis / Gluconeogenesis: 18, 27
- Reactions with no subsystem: 17, 8
- Histidine metabolism: 15, 18
- Oxidative Phosphorylation: 14, 28
- Murein Biosynthesis: 12, 7
- Citric Acid Cycle: 12, 14
- Cysteine Metabolism: 11, 15
- Methionine Metabolism: 11, 12
- Threonine and Lysine Metabolism: 11, 14
- Pentose phosphate pathway: 10, 8
- Amino acids and related molecules: 9, 5
- Glycine and Serine Metabolism: 9, 11
- Alanine and Aspartate Metabolism: 8, 13
- Nitrogen metabolism: 8, 11
- Folate Metabolism: 8, 6
- 4 hydroxyphenylacetate catabolism: 7, 1
- Lipids: 6, 3
- Vitamins and Cofactor Biosynthesis: 6, 4
- Pyruvate metabolism: 6, 7
- Lysine metabolism: 6, 7
- Anaplerotic Reactions: 6, 7
- Carbohydrates and related molecules: 5, 2
- Aromatic Compound degradation: 5, 1
- Fatty acid activation: 5, 2
- Glutamate metabolism: 5, 6
- NAD Metabolism: 5, 3
- Methylglyoxal Metabolism: 4, 6
- Energy Metabolism: 4, 2
- Valine, leucine and isoleucine degradation: 4, 4
- Glycine, serine, alanine, and threonine metabolism: 4, 3
- Fatty Acid Degradation: 3, 5
- Butanoate metabolism: 3, 3
- Amino Acid Metabolism: 3, 2
- Redox Metabolism: 3, 1
- Purine metabolism: 3, 0
- Glycine, serine and threonine metabolism: 3, 1
- Nucleotides: 3, 2
- Phosphate and sulfur: 3, 2
- Glyoxylate and dicarboxylate metabolism: 3, 4
- Nucleotides and nucleic acids: 2, 0
- Purine synthesis: 2, 1
- TCA cycle: 2, 3
- Glycerolipid metabolism: 2, 2
- Other Amino Acid Metabolism: 2, 3
- Riboflavin metabolism: 2, 2
- Fructose and mannose metabolism: 2, 2
- Central Metabolism: 2, 2
- Galactose metabolism: 2, 0
- Calvin cycle/Pentose phosphate pathway: 2, 1
- Glutathione metabolism: 2, 2
- Biomass and maintenance functions: 2, 2
- Gluconeogenesis: 2, 2
- Respiration: 2, 1
- Benzoate degradation: 1, 2
- Aminosugars metabolism: 1, 0
- Carbohydrate Metabolism: 1, 0
- Coenzymes and prosthetic groups: 1, 1
- Purine metabolism (De novo): 1, 2
- Putative Transporters: 1, 0
- Pyrimidine metabolism: 1, 1
- Fatty Acid Metabolism: 1, 0
- Methane metabolism: 1, 2
- Membrane bioenergetics: 1, 0
- Membrane Metabolism: 1, 0
- Channel-type facilitator: 1, 3
- Anaplerotic Pathway: 1, 0
- Polyprenyl Metabolism: 1, 1
- Inositol phosphate metabolism: 1, 1
- Propanoate metabolism: 1, 1
- Sulfur metabolism: 1, 0
- Wood Ljungadhl Pathway: 1, 0
- Nicotinate and nicotinamide metabolism: 1, 1
- Other: 1, 0
- Nitrite metabolism: 1, 1
- Arabinogalactan biosynthesis: 1, 1
- Folate biosynthesis: 1, 1
- Vitamin B6 metabolism: 1, 2
- Pyridoxine Metabolism: 1, 2
- Carbon fixation: 1, 2
- Oxidoreduction of electron transfer metabolites: 1, 1
- SUCC transport: 1, 1
- Lipopolysaccharide biosynthesis: 1, 1
- Cofactor and Prosthetic Group Metabolism: 1, 2
- Tryptophan metabolism: 1, 2
- Aminosugar metabolism: 1, 1

Biomass reaction Biomass reaction: 0.000215957 10-Formyltetrahydrofolate + 0.497466 L-Alanine + 0.000215957 S-Adenosyl-L-methionine + 0.286451 L-Arginine + 0.233442 L-Asparagine + 0.233442 L-Aspartate + 52.4155 ATP + 0.00504062 Calcium + 0.00504062 Chloride + 0.000557809 Coenzyme A + 9.68419e-05 Co2+ + 0.129292 CTP + 0.000686609 Cu2+ + 0.0886878 L-Cysteine + 0.0253397 DATP + 0.0261638 DCTP + 0.0261638 DGTP + 0.0253397 DTTP + 0.000215957 Flavin adenine dinucleotide oxidized + 0.00650293 Fe2+ + 0.00756142 Fe3+ + 0.254849 L-Glutamine + 0.254849 L-Glutamate + 0.59329 Glycine + 0.208303 GTP + 47.0666 H2O + 0.0917461 L-Histidine + 0.281354 L-Isoleucine + 0.189029 Potassium + 0.436303 L-Leucine + 0.332324 L-Lysine + 0.148832 L-Methionine + 0.00840103 Magnesium + 0.000215957 5,10-Methylenetetrahydrofolate + 0.000669178 Mn2+ + 9.68419e-05 Menaquinol 8 + 0.00177318 Nicotinamide adenine dinucleotide + 0.000432883 Nicotinamide adenine dinucleotide phosphate + 0.179414 L-Phenylalanine + 0.214074 L-Proline + 0.000215957 Pyridoxal 5'-phosphate + 0.000215957 Riboflavin + 0.208977 L-Serine + 0.004201 Sulfate + 0.000215957 5,6,7,8-Tetrahydrofolate + 0.000215957 Thiamine diphosphate + 0.245675 L-Threonine + 0.0550478 L-Tryptophan + 0.133541 L-Tyrosine + 0.0968419 Undecaprenyl-diphospho-N-acetylmuramoyl-(N-acetylglucosamine)-L-ala-D-glu-meso-2,6-diaminopimeloyl-D-ala-D-ala + 0.139553 UTP + 0.409798 L-Valine + 0.000330231 Zinc => 52.2462 ADP + 52.2462 H+ + 52.242 Phosphate + 0.749462 Diphosphate